Coenzyme metabolism > biotin biosynthesis > bifunctional diaminopelargonic acid (DAPA) aminotransferase and dethiobiotin synthetase
Gossypium hirsutum, MapMan bin assignment (PLAZA 5.0)

Identifier: 7.6.2
Parent bin: Coenzyme metabolism > biotin biosynthesis

Genes assigned to this bin (2):
- Gohir.D13G216000
- Gohir.A13G211900
